A KEGG organism pathway
Organism: Microbacterium protaetiae (Prokaryotes > Bacteria > Actinomycetota > Microbacterium)
The steps and any description are KEGG's general ones. This genome's genes are matched to them by orthology.

Reaction sequence 1
1. Acetyl-CoA <=> Acetyl phosphate. Acetyl-CoA + Orthophosphate <=> CoA + Acetyl phosphate (R00230, EC 2.3.1.8). Catalysed by phosphate acetyltransferase: ET475_01530.
2. Acetyl phosphate <=> Acetate. ATP + Acetate <=> ADP + Acetyl phosphate (R00315, EC 2.7.2.1). Catalysed by acetate kinase: ET475_01525.

Reaction sequence 2 (genes listed for only part of it)
1. Acetyl-CoA => Pyruvate. Reaction R01196 or R10866. No gene is listed for this step.
2. Pyruvate => Phosphoenolpyruvate. ATP + Pyruvate + H2O <=> AMP + Phosphoenolpyruvate + Orthophosphate (R00199, EC 2.7.9.2). Catalysed by pyruvate, water dikinase: ET475_04455, ET475_04460.
3. Phosphoenolpyruvate => Oxaloacetate. Reaction R00345. No gene is listed for this step.
* Alternative to steps 2-3: Pyruvate => Oxaloacetate. ATP + Pyruvate + HCO3- <=> ADP + Orthophosphate + Oxaloacetate (R00344, EC 6.4.1.1). Catalysed by pyruvate carboxylase: ET475_17625.
4. Oxaloacetate => (S)-Malate. (S)-Malate + NAD+ <=> Oxaloacetate + NADH + H+ (R00342, EC 1.1.1.37). Catalysed by malate dehydrogenase: ET475_07995.
5. (S)-Malate <=> Fumarate. (S)-Malate <=> Fumarate + H2O (R01082, EC 4.2.1.2). Catalysed by fumarate hydratase, class II: ET475_13725.
6. Fumarate <=> Succinate. Quinone + Succinate <=> Hydroquinone + Fumarate (R02164, EC 1.3.5.1). Catalysed by succinate dehydrogenase flavoprotein subunit: ET475_01670; succinate dehydrogenase iron-sulfur subunit: ET475_01675; succinate dehydrogenase cytochrome b subunit: sdhC (ET475_01660); succinate dehydrogenase membrane anchor subunit: ET475_01665.
7. Succinate => Succinyl-CoA. ATP + Succinate + CoA <=> ADP + Orthophosphate + Succinyl-CoA (R00405, EC 6.2.1.5). Catalysed by succinyl-CoA synthetase alpha subunit: sucD (ET475_02385); succinyl-CoA synthetase beta subunit: ET475_02390.
8. Succinyl-CoA => 2-Oxoglutarate. Reaction R01197. No gene is listed for this step.
9. 2-Oxoglutarate => Isocitrate. Isocitrate + NADP+ <=> 2-Oxoglutarate + CO2 + NADPH + H+ (R00267, EC 1.1.1.42). Catalysed by isocitrate dehydrogenase: ET475_02320.
10. Isocitrate => cis-Aconitate. Isocitrate <=> cis-Aconitate + H2O (R01900, EC 4.2.1.3). Catalysed by aconitate hydratase: ET475_09475, acnA (ET475_15835).
11. cis-Aconitate => Citrate. Citrate <=> cis-Aconitate + H2O (R01325, EC 4.2.1.3). Catalysed by aconitate hydratase: ET475_09475, acnA.
12. Citrate => (3S)-Citryl-CoA. Reaction R01322. No gene is listed for this step.
13. (3S)-Citryl-CoA => Oxaloacetate + Acetyl-CoA. Reaction R00354. No gene is listed for this step.

Further reactions
* Acetyl-CoA => Malonyl-CoA. ATP + Acetyl-CoA + HCO3- <=> ADP + Orthophosphate + Malonyl-CoA (R00742, EC 6.4.1.2). Catalysed by acetyl-CoA carboxylase, biotin carboxylase subunit: ET475_04475; acetyl-CoA carboxylase biotin carboxyl carrier protein: accB (ET475_04480).
* Acetoacetyl-CoA => Acetyl-CoA. 2 Acetyl-CoA <=> CoA + Acetoacetyl-CoA (R00238, EC 2.3.1.9). Catalysed by acetyl-CoA C-acetyltransferase: ET475_14595.
* Formate + Tetrahydrofolate => 10-Formyltetrahydrofolate. Tetrahydrofolate + Formate + ATP <=> ADP + Orthophosphate + 10-Formyltetrahydrofolate (R00943, EC 6.3.4.3). Catalysed by formate--tetrahydrofolate ligase: ET475_07810.
* 10-Formyltetrahydrofolate => 5,10-Methenyltetrahydrofolate. 5,10-Methenyltetrahydrofolate + H2O <=> 10-Formyltetrahydrofolate + H+ (R01655, EC 3.5.4.9). Catalysed by methylenetetrahydrofolate dehydrogenase (NADP+) / methenyltetrahydrofolate cyclohydrolase: ET475_02230.
* 5,10-Methenyltetrahydrofolate => 5,10-Methylenetetrahydrofolate. 5,10-Methylenetetrahydrofolate + NADP+ <=> 5,10-Methenyltetrahydrofolate + NADPH (R01220, EC 1.5.1.5). Catalysed by methylenetetrahydrofolate dehydrogenase (NADP+) / methenyltetrahydrofolate cyclohydrolase: ET475_02230.
* 5,10-Methylenetetrahydrofolate => 5-Methyltetrahydrofolate. 5-Methyltetrahydrofolate + NAD+ <=> 5,10-Methylenetetrahydrofolate + NADH + H+ (R07168, EC 1.5.1.54). Catalysed by methylenetetrahydrofolate reductase (NADH): ET475_04575, ET475_13005.
* Acetate => Acetyl-CoA. ATP + Acetate + CoA <=> AMP + Diphosphate + Acetyl-CoA (R00235, EC 6.2.1.1). Catalysed by acetyl-CoA synthetase: ET475_02535.

The pathway described above: Carbon fixation pathways in prokaryotes - Microbacterium protaetiae
KEGG pathway mprt00720
Class: Metabolism > Energy metabolism

Carbon fixation is an important pathway for autotrophs living in various environments. Plants and cyanobacteria fix CO2 as organic compounds using solar energy mainly by the reductive pentose phosphate cycle (also called Calvin cycle, Calvin-Benson cycle, or Calvin-Benson-Bassham cycle). There are, at least, five additional carbon fixation pathways known to exist in autotrophic bacteria and archaea, which differ in reducing compounds, energy source, and oxygen sensitivity of enzymes. (i) The reductive citric acid cycle (Arnon-Buchanan cycle) is found in microaerophiles and anaerobes, such as green sulfur bacteria. In one complete turn of this cycle, four molecules of CO2 are fixed by the enzymes that are sensitive to oxygen, resulting in the production of one molecule of oxaloacetate, which is itself an intermediate of the cycle. (ii) The reductive acetyl-CoA pathway (Wood-Ljungdahl pathway) is found in strictly anaerobic bacteria and archaea (Proteobacteria, Planctomycetes, Spirochaetes, and Euryarchaeota), some of which are methane-forming. A bifunctional enzyme, carbon monoxide dehydrogenase/acetyl-CoA synthase, catalyzes the reactions from CO2 to CO and from CO2 to a methyl group, and then to generate acetyl-CoA. (iii) The 3-hydroxypropionate bicycle is found in some green non-sulphur bacteria of the family Chloroflexaceae. In one complete turn of this bicycle, three molecules of bicarbonate are converted into one molecule of pyruvate. In addition, this bicycle provides the secondary benefit of useful intermediates for biosynthesis: acetyl-CoA, glyoxylate, and succinyl-CoA. (iv) The hydroxypropionate-hydroxybutyrate cycle is found in aerobic Crenarchaeota, Acidianus, Metallosphaera, and Sulfolobales. Some of the intermediates and the carboxylation reactions are the same as in the 3-hydroxypropionate bicycle. One complete turn of this cycle generates two molecules of acetyl-CoA, one of which is reutilized in the the cycle and the other is removed for cell material biosynthesis. (v) The dicarboxylate-hydroxybutyrate cycle was named after its intermediates: succinate (a kind of dicarboxylate) and hydroxybutyrate. This cycle has been found only in Ignicoccus hospitals, a strictly anaerobic hyperthermophilic archaea. Recent genome study suggests that this cycle may exist in Desulfurococcales (to which Ignicoccus belongs) and Thermoproteales (a taxon close to the origin of archaea). The first half of the cycle, from acetyl-CoA to succinate-CoA, corresponds to the reductive citric acid cycle and the latter half of the cycle, from succinate-CoA to two molecules of acetyl-CoA, corresponds to the hydroxypropionate-hydroxybutyrate cycle.

Modules complete in this genome
* Phosphate acetyltransferase-acetate kinase pathway, acetyl-CoA => acetate (M00579)
